Arginine and proline metabolism in unclassified Clostridioides (metagenomic species pangenome msp_1908)
Subsystem of Gut microbiome atlas model msp_1908, a genome-scale metabolic model of unclassified Clostridioides (metagenomic species pangenome msp_1908). It holds 8 reactions.
The model file names no subsystems; reactions are grouped by the subsystem or pathway that their identifiers have in BiGG, VMH, KEGG or MetaCyc, so a group may be only a fragment of its pathway.

1. N2-Acetyl-L-ornithine amidohydrolase (rxn00469), EC 3.5.1.14, 3.5.1.16
   H2O + N-Acetylornithine => Acetate + Ornithine  (cytosol)

2. L-Ornithine carboxy-lyase (rxn00470), EC 4.1.1.17
   Ornithine + H+ => CO2 + Putrescine  (cytosol)

3. putrescine:2-oxoglutarate aminotransferase (rxn00856), EC 2.6.1.29, 2.6.1.82
   2-Oxoglutarate + Putrescine <=> L-Glutamate + 4-Aminobutanal  (cytosol)

4. ATP:L-glutamate 5-phosphotransferase (rxn00179), EC 2.7.2.11
   ATP + L-Glutamate + H+ <=> ADP + L-Glutamyl 5-phosphate  (cytosol)

5. L-Glutamate-5-semialdehyde:NADP+ 5-oxidoreductase (phosphorylationg) (rxn02373), EC 1.2.1.41
   NADP + Phosphate + L-Glutamate5-semialdehyde <=> NADPH + L-Glutamyl 5-phosphate  (cytosol)

6. L-Ornithine ammonia-lyase(cyclizing) (rxn00471), EC 4.3.1.12
   Ornithine => NH3 + H+ + L-Proline  (cytosol)

7. 5-Aminopentanoate:lipoate oxidoreductase (cyclizing) (rxn02029), EC 1.4.1.12, 1.21.4.1
   H+ + D-Proline + Dihydrolipoate => 5-Aminopentanoate + Lipoate  (cytosol)

8. L-Arginine,NADPH:oxygen oxidoreductase (nitric-oxide-forming) (rxn14058), EC 1.14.13.39
   3 NADPH + 4 O2 + 2 L-Arginine + 3 H+ <=> 4 H2O + 3 NADP + 2 Citrulline + 2 NO  (cytosol)